Pathway: Lysine degradation - Tsuneonella dongtanensis
KEGG pathway ado00310
Organism: Tsuneonella dongtanensis (Prokaryotes > Bacteria > Alphaproteobacteria > Tsuneonella)
Derived from the reference map by orthology, which does not show that the pathway is active here.
Class: Metabolism > Amino acid metabolism

Reactions
* 5-Oxopentanoate <=> Glutarate. 5-Oxopentanoate + NAD+ + H2O <=> Glutarate + NADH + H+ (R02401, EC 1.2.1.20). Catalysed by succinate-semialdehyde dehydrogenase / glutarate-semialdehyde dehydrogenase: araE (A6F68_00165).
* Glutarate => Glutaryl-CoA. Glutarate + Succinyl-CoA <=> Glutaryl-CoA + Succinate (R13035, EC 2.8.3.-). Catalysed by glutaryl-CoA transferase: bbsF (A6F68_02338).
* Glutaryl-CoA => Crotonoyl-CoA. Glutaryl-CoA + Electron-transferring flavoprotein <=> Crotonoyl-CoA + Reduced electron-transferring flavoprotein + CO2 (R02488, EC 1.3.8.6). Catalysed by glutaryl-CoA dehydrogenase: acdA_3 (A6F68_02488).
* Crotonoyl-CoA => (S)-3-Hydroxybutanoyl-CoA. (S)-3-Hydroxybutanoyl-CoA <=> Crotonoyl-CoA + H2O (R03026, EC 4.2.1.17). Catalysed by enoyl-CoA hydratase: echA8_3 (A6F68_02808).
* Acetoacetyl-CoA => Acetyl-CoA. 2 Acetyl-CoA <=> CoA + Acetoacetyl-CoA (R00238, EC 2.3.1.16, 2.3.1.9). Catalysed by acetyl-CoA C-acetyltransferase: A6F68_00321, fadA_1 (A6F68_00329), A6F68_02502, fadA_3 (A6F68_01724), bktB (A6F68_01725), thlA (A6F68_02250), fadA_2 (A6F68_00909), pcaF (A6F68_02837).
* [Dihydrolipoyllysine-residue succinyltransferase] S-glutaryldihydrolipoyllysine => Glutaryl-CoA. Glutaryl-CoA + Enzyme N6-(dihydrolipoyl)lysine <=> CoA + [Dihydrolipoyllysine-residue succinyltransferase] S-glutaryldihydrolipoyllysine (R02571, EC 2.3.1.61). Catalysed by 2-oxoglutarate dehydrogenase E2 component (dihydrolipoamide succinyltransferase): sucB (A6F68_01314).
* Enzyme N6-(dihydrolipoyl)lysine => Enzyme N6-(lipoyl)lysine. Enzyme N6-(dihydrolipoyl)lysine + NAD+ <=> Enzyme N6-(lipoyl)lysine + NADH + H+ (R07618, EC 1.8.1.4). Catalysed by dihydrolipoyl dehydrogenase: lpd3 (A6F68_01312), lpd (A6F68_02340).
